A KEGG organism pathway
Organism: Anastrepha obliqua (West Indian fruit fly) (Eukaryotes > Animals > Insects > Diptera)
Derived from the reference map by orthology, which does not show that the pathway is active here.
Only part of this genome's gene assignments is listed here.

## Reaction sequence 1 (genes listed for only part of it)
(1) 1-Phosphatidyl-D-myo-inositol => 1-Phosphatidyl-1D-myo-inositol 4-phosphate. ATP + 1-Phosphatidyl-D-myo-inositol <=> ADP + 1-Phosphatidyl-1D-myo-inositol 4-phosphate (R03361, EC 2.7.1.67). Catalysed by phosphatidylinositol 4-kinase A: Pi4KIIIalpha (129239039); phosphatidylinositol 4-kinase type 2: Pi4KIIalpha (129250059); phosphatidylinositol 4-kinase B: fwd (129242817).
(2) 1-Phosphatidyl-1D-myo-inositol 4-phosphate => 1-Phosphatidyl-D-myo-inositol 4,5-bisphosphate. ATP + 1-Phosphatidyl-1D-myo-inositol 4-phosphate <=> ADP + 1-Phosphatidyl-D-myo-inositol 4,5-bisphosphate (R03469, EC 2.7.1.68). Catalysed by 1-phosphatidylinositol-4-phosphate 5-kinase: PIP4K (129249943).
(3) 1-Phosphatidyl-D-myo-inositol 4,5-bisphosphate => D-myo-Inositol 1,4,5-trisphosphate. 1-Phosphatidyl-D-myo-inositol 4,5-bisphosphate + H2O <=> D-myo-Inositol 1,4,5-trisphosphate + 1,2-Diacyl-sn-glycerol (R03435, EC 3.1.4.11). Catalysed by phosphatidylinositol phospholipase C, gamma-1: sl (129236818); phosphatidylinositol phospholipase C, beta: Plc21C (129249015).
(4) D-myo-Inositol 1,4,5-trisphosphate => 1D-myo-Inositol 1,3,4,5-tetrakisphosphate. Reaction R03433.

## Reaction sequence 2 (genes listed for only part of it)
(1) 1D-myo-Inositol 1,3,4,5-tetrakisphosphate => 1D-myo-Inositol 1,3,4-trisphosphate. 1D-myo-Inositol 1,3,4,5-tetrakisphosphate + H2O <=> 1D-myo-Inositol 1,3,4-trisphosphate + Orthophosphate (R03430, EC 3.1.3.56). Catalysed by inositol polyphosphate 5-phosphatase INPP5A: 5PtaseI (129250102); inositol polyphosphate 5-phosphatase INPP5J/K: 129237633.
(2) 1D-myo-Inositol 1,3,4-trisphosphate => D-myo-Inositol 3,4-bisphosphate. 1D-myo-Inositol 1,3,4-trisphosphate + H2O <=> D-myo-Inositol 3,4-bisphosphate + Orthophosphate (R03427, EC 3.1.3.57). Catalysed by inositol polyphosphate 1-phosphatase: Ipp (129236089).
(3) D-myo-Inositol 3,4-bisphosphate => 1D-myo-Inositol 3-phosphate. D-myo-Inositol 3,4-bisphosphate + H2O <=> 1D-myo-Inositol 3-phosphate + Orthophosphate (R04372, EC 3.1.3.66). Catalysed by inositol polyphosphate-4-phosphatase: 129239716.
(4) 1D-myo-Inositol 3-phosphate => myo-Inositol. Reaction R01187.

## Reaction sequence 3 (genes listed for only part of it)
(1) 1D-myo-Inositol 1,3,4-trisphosphate => 1D-myo-Inositol 1,3,4,6-tetrakisphosphate. Reaction R03429.
(2) 1D-myo-Inositol 1,3,4,6-tetrakisphosphate => 1D-myo-Inositol 1,3,4,5,6-pentakisphosphate. ATP + 1D-myo-Inositol 1,3,4,6-tetrakisphosphate <=> ADP + 1D-myo-Inositol 1,3,4,5,6-pentakisphosphate (R03478, EC 2.7.1.140). Catalysed by inositol-polyphosphate multikinase: Ipk2 (129239173).
(3) 1D-myo-Inositol 1,3,4,5,6-pentakisphosphate => Phytic acid. Phytic acid + ADP <=> 1D-myo-Inositol 1,3,4,5,6-pentakisphosphate + ATP (R05202, EC 2.7.1.158). Catalysed by inositol-pentakisphosphate 2-kinase: Cib2 (129245411).

## Further reactions
1-Phosphatidyl-D-myo-inositol => Inositol 1-phosphate. 1-Phosphatidyl-D-myo-inositol + H2O <=> Inositol 1-phosphate + 1,2-Diacyl-sn-glycerol (R03332, EC 3.1.4.11). Catalysed by phosphatidylinositol phospholipase C, gamma-1: sl; phosphatidylinositol phospholipase C, beta: Plc21C.
3-Oxopropanoate => Acetyl-CoA. 3-Oxopropanoate + CoA + NAD+ <=> Acetyl-CoA + CO2 + NADH + H+ (R00705, EC 1.2.1.18, 1.2.1.27). Catalysed by malonate-semialdehyde dehydrogenase (acetylating) / methylmalonate-semialdehyde dehydrogenase: 129239633.
3-Oxopropanoate => Acetyl-CoA. 3-Oxopropanoate + CoA + NADP+ <=> Acetyl-CoA + CO2 + NADPH + H+ (R00706, EC 1.2.1.18). Catalysed by malonate-semialdehyde dehydrogenase (acetylating) / methylmalonate-semialdehyde dehydrogenase: 129239633.
Glycerone phosphate => D-Glyceraldehyde 3-phosphate. D-Glyceraldehyde 3-phosphate <=> Glycerone phosphate (R01015, EC 5.3.1.1). Catalysed by triosephosphate isomerase (TIM): Tpi (129243756).
myo-Inositol => D-Glucuronate. myo-Inositol + Oxygen <=> D-Glucuronate + H2O (R01184, EC 1.13.99.1). Catalysed by inositol oxygenase: 129239475.
myo-Inositol => 1-Phosphatidyl-D-myo-inositol. CDP-diacylglycerol + myo-Inositol <=> CMP + 1-Phosphatidyl-D-myo-inositol (R01802, EC 2.7.8.11). Catalysed by CDP-diacylglycerol--inositol 3-phosphatidyltransferase: Pis (129238616).
1-Phosphatidyl-D-myo-inositol => 1-Phosphatidyl-1D-myo-inositol 3-phosphate. ATP + 1-Phosphatidyl-D-myo-inositol <=> ADP + 1-Phosphatidyl-1D-myo-inositol 3-phosphate (R03362, EC 2.7.1.137, 2.7.1.154). Catalysed by phosphatidylinositol 3-kinase: Pi3K59F (129243680); phosphatidylinositol-4-phosphate 3-kinase: Pi3K68D (129242326).
1-Phosphatidyl-D-myo-inositol 4,5-bisphosphate => 1-Phosphatidyl-1D-myo-inositol 4-phosphate. 1-Phosphatidyl-D-myo-inositol 4,5-bisphosphate + H2O <=> 1-Phosphatidyl-1D-myo-inositol 4-phosphate + Orthophosphate (R04404, EC 3.1.3.36). Catalysed by inositol polyphosphate 5-phosphatase INPP5B/F: Ocrl (129237592); inositol polyphosphate 5-phosphatase INPP5E: INPP5E (129241489); synaptojanin: Synj (129246386).
1-Phosphatidyl-1D-myo-inositol 4-phosphate => 1-Phosphatidyl-1D-myo-inositol 3,4-bisphosphate. ATP + 1-Phosphatidyl-1D-myo-inositol 4-phosphate <=> ADP + 1-Phosphatidyl-1D-myo-inositol 3,4-bisphosphate (R05795, EC 2.7.1.154). Catalysed by phosphatidylinositol-4-phosphate 3-kinase: Pi3K68D.
1-Phosphatidyl-1D-myo-inositol 3,4-bisphosphate => 1-Phosphatidyl-1D-myo-inositol 3-phosphate. 1-Phosphatidyl-1D-myo-inositol 3,4-bisphosphate + H2O <=> 1-Phosphatidyl-1D-myo-inositol 3-phosphate + Orthophosphate (R07299, EC 3.1.3.66). Catalysed by inositol polyphosphate-4-phosphatase: 129239716.
1-Phosphatidyl-1D-myo-inositol 3-phosphate => 1-Phosphatidyl-1D-myo-inositol 3,5-bisphosphate. ATP + 1-Phosphatidyl-1D-myo-inositol 3-phosphate <=> ADP + 1-Phosphatidyl-1D-myo-inositol 3,5-bisphosphate (R05802, EC 2.7.1.150). Catalysed by 1-phosphatidylinositol-3-phosphate 5-kinase: fab1 (129243476).
1-Phosphatidyl-1D-myo-inositol 3,5-bisphosphate => 1-Phosphatidyl-1D-myo-inositol 5-phosphate. 1-Phosphatidyl-1D-myo-inositol 3,5-bisphosphate + H2O <=> 1-Phosphatidyl-1D-myo-inositol 5-phosphate + Orthophosphate (R10928, EC 3.1.3.95). Catalysed by myotubularin-related protein 1/2: mtm (129248546); myotubularin-related protein 6/7/8: Mtmr6 (129243402); myotubularin-related protein 14: EDTP (129243830).
1-Phosphatidyl-D-myo-inositol 4,5-bisphosphate => Phosphatidylinositol-3,4,5-trisphosphate. ATP + 1-Phosphatidyl-D-myo-inositol 4,5-bisphosphate <=> ADP + Phosphatidylinositol-3,4,5-trisphosphate (R04545, EC 2.7.1.153). Catalysed by phosphatidylinositol-4,5-bisphosphate 3-kinase catalytic subunit alpha/beta/delta: Pi3K92E (129244045).
Phosphatidylinositol-3,4,5-trisphosphate => 1-Phosphatidyl-1D-myo-inositol 3,4-bisphosphate. Phosphatidylinositol-3,4,5-trisphosphate + H2O <=> 1-Phosphatidyl-1D-myo-inositol 3,4-bisphosphate + Orthophosphate (R09827, EC 3.1.3.36). Catalysed by inositol polyphosphate 5-phosphatase INPP5B/F: Ocrl; inositol polyphosphate 5-phosphatase INPP5E: INPP5E; synaptojanin: Synj.
1-Phosphatidyl-1D-myo-inositol 3,5-bisphosphate => 1-Phosphatidyl-1D-myo-inositol 3-phosphate. 1-Phosphatidyl-1D-myo-inositol 3,5-bisphosphate + H2O <=> 1-Phosphatidyl-1D-myo-inositol 3-phosphate + Orthophosphate (R12124, EC 3.1.3.-). Catalysed by phosphatidylinositol 3,5-bisphosphate 5-phosphatase: FIG4 (129248392).
1-Phosphatidyl-1D-myo-inositol 4-phosphate => 1-Phosphatidyl-D-myo-inositol. 1-Phosphatidyl-1D-myo-inositol 4-phosphate + H2O <=> 1-Phosphatidyl-D-myo-inositol + Orthophosphate (R11680, EC 3.1.3.-). Catalysed by phosphatidylinositol 4-phosphatase: Sac1 (129238859); phosphatidylinositol 4-phosphatase: sp3 (129253415).
D-myo-Inositol 1,4,5-trisphosphate => 1D-myo-Inositol 1,4-bisphosphate. D-myo-Inositol 1,4,5-trisphosphate + H2O <=> 1D-myo-Inositol 1,4-bisphosphate + Orthophosphate (R03394, EC 3.1.3.56). Catalysed by inositol polyphosphate 5-phosphatase INPP5A: 5PtaseI; inositol polyphosphate 5-phosphatase INPP5J/K: 129237633.
1D-myo-Inositol 1,4-bisphosphate => myo-Inositol 4-phosphate. 1D-myo-Inositol 1,4-bisphosphate + H2O <=> myo-Inositol 4-phosphate + Orthophosphate (R03393, EC 3.1.3.57). Catalysed by inositol polyphosphate 1-phosphatase: Ipp.
D-myo-Inositol 1,4,5-trisphosphate => 1D-myo-Inositol 1,4,5,6-tetrakisphosphate. ATP + D-myo-Inositol 1,4,5-trisphosphate <=> ADP + 1D-myo-Inositol 1,4,5,6-tetrakisphosphate (R05800, EC 2.7.1.151). Catalysed by inositol-polyphosphate multikinase: Ipk2.
1D-myo-Inositol 1,4,5,6-tetrakisphosphate => 1D-myo-Inositol 1,3,4,5,6-pentakisphosphate. ATP + 1D-myo-Inositol 1,4,5,6-tetrakisphosphate <=> ADP + 1D-myo-Inositol 1,3,4,5,6-pentakisphosphate (R05801, EC 2.7.1.151). Catalysed by inositol-polyphosphate multikinase: Ipk2.
1D-myo-Inositol 1,3,4,5-tetrakisphosphate => D-myo-Inositol 1,4,5-trisphosphate. 1D-myo-Inositol 1,3,4,5-tetrakisphosphate + H2O <=> D-myo-Inositol 1,4,5-trisphosphate + Orthophosphate (R03434, EC 3.1.3.62). Catalysed by multiple inositol-polyphosphate phosphatase / 2,3-bisphosphoglycerate 3-phosphatase: Mipp1 (129241749).
Phytic acid => 1-Diphosinositol pentakisphosphate. ATP + Phytic acid <=> ADP + 1-Diphosinositol pentakisphosphate (R05799, EC 2.7.4.24). Catalysed by inositol-hexakisphosphate/diphosphoinositol-pentakisphosphate 1-kinase: l(1)G0196 (129238841).
1-Diphosinositol pentakisphosphate => 1D-myo-Inositol 1,5-bis(diphosphate) 2,3,4,6-tetrakisphosphate. ATP + 1-Diphosinositol pentakisphosphate <=> ADP + 1D-myo-Inositol 1,5-bis(diphosphate) 2,3,4,6-tetrakisphosphate (R10548, EC 2.7.4.21). Catalysed by inositol-hexakisphosphate 5-kinase: Ip6k (129245757).
Phytic acid => 5-PP-InsP5. ATP + Phytic acid <=> ADP + 5-PP-InsP5 (R09087, EC 2.7.4.21). Catalysed by inositol-hexakisphosphate 5-kinase: Ip6k.
5-PP-InsP5 => 1D-myo-Inositol 1,5-bis(diphosphate) 2,3,4,6-tetrakisphosphate. ATP + 5-PP-InsP5 <=> ADP + 1D-myo-Inositol 1,5-bis(diphosphate) 2,3,4,6-tetrakisphosphate (R08964, EC 2.7.4.24). Catalysed by inositol-hexakisphosphate/diphosphoinositol-pentakisphosphate 1-kinase: l(1)G0196.
D-Glucose 6-phosphate <=> 1D-myo-Inositol 3-phosphate (R07324, EC 5.5.1.4). Catalysed by myo-inositol-1-phosphate synthase: Inos (129244025).

The pathway described above: Inositol phosphate metabolism - Anastrepha obliqua (West Indian fruit fly)
KEGG pathway aoq00562
Class: Metabolism > Carbohydrate metabolism
